One subsystem of KBase model GCF_000020785.1, a genome-scale metabolic model of Hydrogenobaculum sp. Y04AAS1: 10 reactions.
The model file names no subsystems; reactions are grouped by the subsystem or pathway that their identifiers have in BiGG, VMH, KEGG or MetaCyc, so a group may be only a fragment of its pathway.

- ATP + heptosyl-heptosyl-kdo2-lipidA → ADP + 4 H+ + phospho-heptosyl-heptosyl-kdo2-lipidA in the cytosol. LPS heptose kinase I (LPS core synthesis), no gene assigned.
- ADP-L-glycero-D-manno-heptose + phospho-heptosyl-heptosyl-kdo2-lipidA → ADP + heptosyl-phospho-heptosyl-heptosyl-kdo2-lipidA in the cytosol. heptosyltransferase III (LPS core synthesis), no gene assigned.
- ATP + heptosyl-phospho-heptosyl-heptosyl-kdo2-lipidA → ADP + H+ + phospho-heptosyl-phospho-heptosyl-heptosyl-kdo2-lipidA in the cytosol. LPS heptose kinase II (LPS core synthesis), no gene assigned.
- CMP-KDO + phospho-heptosyl-phospho-heptosyl-heptosyl-kdo2-lipidA → CMP + H+ + kdo-phospho-heptosyl-phospho-heptosyl-heptosyl-kdo2-lipidA in the cytosol. 3-deoxy-D-manno-octulosonic acid transferase III (LPS core biosynthesis), no gene assigned.
- 4 H+ + dTDP-rhamnose + kdo-phospho-heptosyl-phospho-heptosyl-heptosyl-kdo2-lipidA → dTDP + inner core oligosaccharide lipid A in the cytosol. rhamnosyltransferase I (LPS core biosynthesis), no gene assigned.
- UDP-glucose + inner core oligosaccharide lipid A → UDP + 4 H+ + glucosyl-inner core oligosaccharide lipid A in the cytosol. glucosyltransferase I (LPS core synthesis), no gene assigned.
- UDP-glucose + glucosyl-inner core oligosaccharide lipid A → UDP + galactosyl-glucosyl-inner core oligosaccharide lipid A in the cytosol. galactosyltransferase I (LPS core synthesis), no gene assigned.
- UDP-glucose + galactosyl-glucosyl-inner core oligosaccharide lipid A → UDP + glucosyl-galactosyl-glucosyl-inner core oligosaccharide lipid A in the cytosol. glucosyltransferase II (LPS core synthesis), no gene assigned.
- UDP-glucose + glucosyl-galactosyl-glucosyl-inner core oligosaccharide lipid A → UDP + glucosyl-glucosyl-galactosyl-glucosyl-inner core oligosaccharide lipid A in the cytosol. glucosyltransferase III (LPS core synthesis), no gene assigned.
- ADP-L-glycero-D-manno-heptose + glucosyl-glucosyl-galactosyl-glucosyl-inner core oligosaccharide lipid A → ADP + core oligosaccharide lipid A in the cytosol. heptosyltransferase IV (LPS core synthesis), no gene assigned.

Subsystem: Lipopolysaccharide Biosynthesis / Recycling